UMP biosynthesis via salvage pathway in Chryseobacterium taiwanense

Class: Pyrimidine metabolism. Proteins placed by automatic annotation (unreviewed entries).

Sub-pathway: UMP from uridine
Step 1 of 1: uridine/cytidine kinase (EC 2.7.1.48). Genes: RM51_17015 (A0A0B4E4H0)
  cytidine + ATP = CMP + ADP + H(+) [RHEA:24674]
  uridine + ATP = UMP + ADP + H(+) [RHEA:16825]
